A KEGG organism pathway
Organism: Allomeiothermus silvanus (Prokaryotes > Bacteria > Deinococcota > Allomeiothermus)
Genes are placed on KEGG's reference pathway by orthology. The organism may not use every step.

Genes
Mesil_0091: endonuclease III [K10773; EC 3.2.2.-, 4.2.99.18]
Mesil_0270: HhH-GPD family protein [K03575; EC 3.2.2.31]
Mesil_1478: formamidopyrimidine-DNA glycosylase [K10563; EC 3.2.2.23, 4.2.99.18]
Mesil_1125: HhH-GPD family protein [K01247; EC 3.2.2.21]
Mesil_2187: phage SPO1 DNA polymerase-related protein [K21929; EC 3.2.2.27]
Mesil_3164: Uracil-DNA glycosylase superfamily [K21929; EC 3.2.2.27]
Mesil_2033: apurinic endonuclease Apn1 [K01151; EC 3.1.21.2]
Mesil_2224: DNA polymerase I [K02335; EC 2.7.7.7]
Mesil_2554: single-stranded-DNA-specific exonuclease RecJ [K07462; EC 3.1.-.-]
Mesil_2086: DNA ligase, NAD-dependent [K01972; EC 6.5.1.2]

This pathway is Base excision repair - Allomeiothermus silvanus.
KEGG pathway msv03410
Class: Genetic Information Processing > Replication and repair

Base excision repair (BER) is the predominant DNA damage repair pathway for the processing of small base lesions, derived from oxidation and alkylation damages. BER is normally defined as DNA repair initiated by lesion-specific DNA glycosylases and completed by either of the two sub-pathways: short-patch BER where only one nucleotide is replaced and long-patch BER where 2-13 nucleotides are replaced. Each sub-pathway of BER relies on the formation of protein complexes that assemble at the site of the DNA lesion and facilitate repair in a coordinated fashion. This process of complex formation appears to provide an increase in specificity and efficiency to the BER pathway, thereby facilitating the maintenance of genome integrity by preventing the accumulation of highly toxic repair intermediates.
